Pectin degradation in Snuella sedimenti

Class: Glycan metabolism. Proteins placed by automatic annotation (unreviewed entries).

Sub-pathway: 2-dehydro-3-deoxy-D-gluconate from pectin
Step 4 of 5: 5-dehydro-4-deoxy-D-glucuronate isomerase (EC 5.3.1.17). Genes: kduI (JF259_08265, A0A8J7LY83)
  5-dehydro-4-deoxy-D-glucuronate = 3-deoxy-D-glycero-2,5-hexodiulosonate [RHEA:23896]
